Organism: Aequorivita soesokkakensis. Proteins placed by automatic annotation (unreviewed entries).

Member: tRNA (guanine(46)-N(7))-methyltransferase (EC 2.1.1.33). Genes: trmB (A7A78_12085, A0A1A9LEK8)
  guanosine(46) in tRNA + S-adenosyl-L-methionine = N(7)-methylguanosine(46) in tRNA + S-adenosyl-L-homocysteine [RHEA:42708]

Pathway: N(7)-methylguanine-tRNA biosynthesis (trna modification) in Aequorivita soesokkakensis.
